Organism: Solanum tuberosum
Source: MapMan bin assignment (Mercator4 v7, UniTato)

Genes assigned to this bin (13):
Soltu.DM.07G026760, PGSC0003DMG400013276, Sotub11g006930, Soltu.DM.07G026770, LOC102596911, Soltu.DM.11G000670, Soltu.DM.11G000710, Soltu.DM.11G000720, Sotub12g027220, Soltu.DM.11G000690, Sotub11g006960, Soltu.DM.06G023180, Sotub11g006920

MapMan bin: Lipid metabolism > phytosterol metabolism > phytosterol esterification > acyl-CoA:cholesterol acyltransferase
Identifier: 5.4.4.2
Parent bin: Lipid metabolism > phytosterol metabolism > phytosterol esterification
